Organism: Enterobacter cloacae subsp. cloacae ATCC 13047. Proteins placed by automatic annotation (unreviewed entries).

Member: cellulose synthase (UDP-forming) (EC 2.4.1.12). Genes: ECL_04938 (A0A0H3CR46)
  [(1->4)-beta-D-glucosyl](n) + UDP-alpha-D-glucose = [(1->4)-beta-D-glucosyl](n+1) + UDP + H(+) [RHEA:19929]
Member: diguanylate cyclase (EC 2.7.7.65). Genes: ECL_03237 (A0A0H3CLL6)
  2 GTP = 3',3'-c-di-GMP + 2 diphosphate [RHEA:24898]
Other members. Genes: ECL_04935 (A0A0H3CT70), ECL_04937 (A0A0H3CUW7)

Pathway: bacterial cellulose biosynthesis (glycan metabolism) in Enterobacter cloacae subsp. cloacae ATCC 13047.
